One subsystem of EMBL GEMs Vibrio anguillarum 775, a genome-scale metabolic model of Vibrio anguillarum 775: 11 reactions and 16 genes.
The model file names no subsystems; reactions are grouped by the subsystem or pathway that their identifiers have in BiGG, VMH, KEGG or MetaCyc, so a group may be only a fragment of its pathway.

1. Acetate kinase, EC 2.7.2.15
   Acetate + ATP ⇌ Acetyl phosphate + ADP  (cytosol)
   Genes: DD616_RS09880 [WP_013856499_1] or WP_013856626.1 or WP_040122742.1

2. Phosphotransacetylase, EC 2.3.1.8
   Acetyl-CoA + Phosphate ⇌ Acetyl phosphate + Coenzyme A  (cytosol)
   Genes: pta [WP_013856498_1]

3. Acetyl-CoA synthetase, EC 6.2.1.1
   Acetate + ATP + Coenzyme A → Acetyl-CoA + AMP + Diphosphate  (cytosol)
   Genes: WP_026027881.1

4. Acetaldehyde dehydrogenase (acetylating), EC 1.2.1.10
   Acetaldehyde + Coenzyme A + Nicotinamide adenine dinucleotide ⇌ Acetyl-CoA + H+ + Nicotinamide adenine dinucleotide - reduced  (cytosol)
   Genes: adhE [WP_013856398_1]

5. Acetaldehyde dehydrogenase
   Acetyl-CoA + 2 H+ + 2 Nicotinamide adenine dinucleotide - reduced → Coenzyme A + Ethanol + 2 Nicotinamide adenine dinucleotide  (cytosol)
   Genes: adhE [WP_013856398_1]

6. Alcohol dehydrogenase (ethanol), EC 1.1.1.71
   Ethanol + Nicotinamide adenine dinucleotide ⇌ Acetaldehyde + H+ + Nicotinamide adenine dinucleotide - reduced  (cytosol)
   Genes: adhE [WP_013856398_1] or WP_013856800.1 or WP_013857421.1

7. Alcohol dehydrogenase  reverse rxn  acetaldehyde   ethanol, EC 1.1.1.71
   Acetaldehyde + H+ + Nicotinamide adenine dinucleotide - reduced → Ethanol + Nicotinamide adenine dinucleotide  (cytosol)
   Genes: WP_013856800.1

8. Aldose reductase (acetol)
   Acetol + H+ + Nicotinamide adenine dinucleotide phosphate - reduced → (S)-Propane-1,2-diol + Nicotinamide adenine dinucleotide phosphate  (cytosol)

9. D-lactate dehydrogenase, EC 1.1.1.28
   D-Lactate + Nicotinamide adenine dinucleotide ⇌ H+ + Nicotinamide adenine dinucleotide - reduced + Pyruvate  (cytosol)
   Genes: WP_013868035.1

10. Pyruvate formate lyase, EC 2.3.1.54
   Coenzyme A + Pyruvate → Acetyl-CoA + Formate  (cytosol)
   Genes: pflB [WP_013856546_1] or grcA [WP_026027385_1] or (WP_013856543.1 and pflB [WP_013856546_1]) or (WP_013856543.1 and grcA [WP_026027385_1]) or (WP_013856543.1 and pflB [WP_013856546_1] and grcA [WP_026027385_1])

11. Oxaloacetate decarboxylase, EC 4.1.1.3
   H+ + Oxaloacetate → CO2 + Pyruvate  (cytosol)
   Genes: WP_013856469.1 or (WP_013856986.1 and WP_019281352.1 and WP_029189993.1)

Genes: adhE, DD616_RS09880, WP_013856626.1, WP_040122742.1, WP_026027881.1, WP_013856800.1, WP_013857421.1, WP_013868035.1, WP_013856469.1, WP_013856986.1, WP_019281352.1, WP_029189993.1, pflB, grcA, WP_013856543.1, pta

Subsystem: Pyruvate metabolism